Organism: Actinoallomurus bryophytorum. Proteins placed by automatic annotation (unreviewed entries).

Member: glutamate--cysteine ligase (EC 6.3.2.2). Genes: egtA (FB559_0952, A0A543CED7)
  L-cysteine + L-glutamate + ATP = gamma-L-glutamyl-L-cysteine + ADP + phosphate + H(+) [RHEA:13285]
Member: L-histidine N(alpha)-methyltransferase (EC 2.1.1.44). Genes: egtD (FB559_0949, A0A543CEC4)
  L-histidine + 3 S-adenosyl-L-methionine = hercynine + 3 S-adenosyl-L-homocysteine + 3 H(+) [RHEA:38471]
Member: gamma-glutamyl hercynylcysteine S-oxide synthase (EC 1.14.99.50). Genes: egtB (FB559_0951, A0A543CEC1)
  gamma-L-glutamyl-L-cysteine + hercynine + O2 = gamma-L-glutamyl-hercynylcysteine S-oxide + H2O [RHEA:42672]
Member: gamma-glutamyl hercynylcysteine S-oxide hydrolase (EC 3.5.1.118). Genes: egtC (FB559_0950, A0A543CET3)
  gamma-L-glutamyl-hercynylcysteine S-oxide + H2O = S-(hercyn-2-yl)-L-cysteine S-oxide + L-glutamate [RHEA:42684]

Pathway: ergothioneine biosynthesis (amino-acid biosynthesis) in Actinoallomurus bryophytorum.
